A KEGG organism pathway
Organism: Bradyrhizobium arachidis (Prokaryotes > Bacteria > Alphaproteobacteria > Bradyrhizobium)
Projected from a reference pathway through KEGG orthologs, so not all of it need apply to this organism.

Interactions and regulation (reference wiring, genes placed by orthology):
  WN72_22900 [MMAB]/WN72_44080 [MMAB] activates Cob(II)alamin by binding.
  Cobamide coenzyme activates WN72_16720 [MUT] group (WN72_16720 [MUT], WN72_16730 [MUT], WN72_44335 [MUT], WN72_44340 [MUT]).
  Cobamide coenzyme binds WN72_16690 [MMAA].
  WN72_16690 [MMAA] binds WN72_16720 [MUT] group.

Genes:
  WN72_06150: methionine synthase [K00548; EC 2.1.1.13]
  WN72_22900: hypothetical protein [K00798; EC 2.5.1.17]
  WN72_44080: cob(I)yrinic acid a,c-diamide adenosyltransferase [K00798; EC 2.5.1.17]
  WN72_16720: methylmalonyl-CoA mutase [K01847; EC 5.4.99.2]
  WN72_16730: methylmalonyl-CoA mutase [K01847; EC 5.4.99.2]
  WN72_44335: methylmalonyl-CoA mutase [K01847; EC 5.4.99.2]
  WN72_44340: methylmalonyl-CoA mutase [K01847; EC 5.4.99.2]
  WN72_16690: GTPase [K07588; EC 3.6.5.-]

The pathway described above: Cobalamin transport and metabolism - Bradyrhizobium arachidis
KEGG pathway barh04980
Class: Organismal Systems > Digestive system
